Purine salvage in Floricoccus penangensis ML061-4

Genome GCF_023704295.1 (Bacilli); 4 of 5 orthologous groups present.

- DeoD, Purine-nucleoside phosphorylase (COG0813; EC 2.4.2.1): KIW23_RS02215 (WP_070787268.1, 236 aa)
  (1) a purine D-ribonucleoside + phosphate = a purine nucleobase + alpha-D-ribose 1-phosphate. (2) a purine 2'-deoxy-D-ribonucleoside + phosphate = a purine nucleobase + 2-deoxy-alpha-D-ribose 1-phosphate
- XapA, Purine nucleoside phosphorylase (COG0005; EC 2.4.2.1): KIW23_RS02210 (WP_070787280.1, 268 aa)
  (1) a purine D-ribonucleoside + phosphate = a purine nucleobase + alpha-D-ribose 1-phosphate. (2) a purine 2'-deoxy-D-ribonucleoside + phosphate = a purine nucleobase + 2-deoxy-alpha-D-ribose 1-phosphate
- Apt, Adenine/guanine phosphoribosyltransferases (COG0503; EC 2.4.2.7): KIW23_RS00760 (WP_083318318.1, 271 aa), KIW23_RS06760 (WP_251314308.1, 170 aa), KIW23_RS10105 (WP_070787437.1, 193 aa)
  AMP + diphosphate = 5-phospho-alpha-D-ribose 1-diphosphate + adenine
- HptA, Hypoxanthine-guanine phosphoribosyltransferase (COG0634; EC 2.4.2.8): KIW23_RS00115 (WP_070786947.1, 179 aa)
  IMP + diphosphate = hypoxanthine + 5-phospho-alpha-D-ribose 1-diphosphate
Not found in this genome: Hpt1 (COG2236)
